EMBL GEMs Brachyspira alvinipulli ATCC 51933: Cofactor and Prosthetic Group Biosynthesis
Organism: Brachyspira alvinipulli ATCC 51933
75 reactions and 52 genes.
The model file names no subsystems; reactions are grouped by the subsystem or pathway that their identifiers have in BiGG, VMH, KEGG or MetaCyc, so a group may be only a fragment of its pathway.

- 4-amino-4-deoxychorismate → 4-Aminobenzoate + H+ + Pyruvate in the cytosol. 4-aminobenzoate synthase (EC 4.1.3.38), encoded by WP_028329395.1.
- Glyceraldehyde 3-phosphate + H+ + Pyruvate → CO2 + 1-deoxy-D-xylulose 5-phosphate in the cytosol. 1-deoxy-D-xylulose 5-phosphate synthase (EC 2.2.1.7), encoded by WP_028329271.1.
- 1-deoxy-D-xylulose 5-phosphate + H+ + NADPH → 2-C-methyl-D-erythritol 4-phosphate + NADP+ in the cytosol. 1-deoxy-D-xylulose reductoisomerase (EC 1.1.1.267), encoded by WP_028328417.1.
- 2-C-methyl-D-erythritol 4-phosphate + CTP + H+ → 4-(cytidine 5'-diphospho)-2-C-methyl-D-erythritol + Diphosphate in the cytosol. 2-C-methyl-D-erythritol 4-phosphate cytidylyltransferase (EC 2.7.7.60), encoded by WP_028330241.1.
- 4-(cytidine 5'-diphospho)-2-C-methyl-D-erythritol + ATP → 2-phospho-4-(cytidine 5'-diphospho)-2-C-methyl-D-erythritol + ADP + H+ in the cytosol. 4-(cytidine 5'-diphospho)-2-C-methyl-D-erythritol kinase (EC 2.7.1.148), encoded by WP_028330695.1.
- 2-phospho-4-(cytidine 5'-diphospho)-2-C-methyl-D-erythritol → 2-C-methyl-D-erythritol 2,4-cyclodiphosphate + CMP in the cytosol. 2-C-methyl-D-erythritol 2,4-cyclodiphosphate synthase (EC 4.6.1.12), encoded by WP_028329253.1.
- 2-C-methyl-D-erythritol 2,4-cyclodiphosphate + NADH → 1-hydroxy-2-methyl-2-(E)-butenyl 4-diphosphate + H2O + NAD+ in the cytosol. 2C-methyl-D-erythritol 2,4 cyclodiphosphate dehydratase, encoded by WP_028330500.1.
- H+ + 1-hydroxy-2-methyl-2-(E)-butenyl 4-diphosphate + NADH → Dimethylallyl diphosphate + H2O + NAD+ in the cytosol. 1-hydroxy-2-methyl-2-(E)-butenyl 4-diphosphate reductase (dmpp) (EC 1.17.1.2), encoded by WP_028330105.1 or WP_028331185.1.
- Dimethylallyl diphosphate + Isopentenyl diphosphate → Geranyl diphosphate + Diphosphate in the cytosol. Dimethylallyltranstransferase (EC 2.5.1.1), encoded by WP_028328945.1.
- Geranyl diphosphate + Isopentenyl diphosphate → Farnesyl diphosphate + Diphosphate in the cytosol. Geranyltranstransferase (EC 2.5.1.10), encoded by WP_028328945.1.
- Farnesyl diphosphate + 5 Isopentenyl diphosphate → All-trans-Octaprenyl diphosphate + 5 Diphosphate in the cytosol. Octaprenyl pyrophosphate synthase (EC 2.5.1.90), no gene assigned.
- 1,4-Dihydroxy-2-naphthoate + All-trans-Octaprenyl diphosphate → 2-Demethylmenaquinone 8 + CO2 + H+ + Diphosphate in the cytosol. 1,4-dihydroxy-2-naphthoate octaprenyltransferase, no gene assigned.
- Farnesyl diphosphate + 8 Isopentenyl diphosphate → 8 Diphosphate + Undecaprenyl diphosphate in the cytosol. Undecaprenyl diphosphate synthase (EC 2.5.1, 2.5.1.31, 2.5.1.), encoded by WP_028329619.1.
- Isopentenyl diphosphate ⇌ Dimethylallyl diphosphate in the cytosol. Isopentenyl-diphosphate D-isomerase (EC 5.3.3.2), encoded by WP_028328693.1.
- H+ + 1-hydroxy-2-methyl-2-(E)-butenyl 4-diphosphate + NADH → H2O + Isopentenyl diphosphate + NAD+ in the cytosol. 1-hydroxy-2-methyl-2-(E)-butenyl 4-diphosphate reductase (ipdp) (EC 1.17.1.2), encoded by WP_028330105.1 or WP_028331185.1.
- ATP + L-Cysteine + 1-deoxy-D-xylulose 5-phosphate + L-Tyrosine → 4-Methyl-5-(2-phosphoethyl)-thiazole + L-Alanine + AMP + CO2 + H+ + H2O + Diphosphate + 4-Hydroxy-benzyl alcohol in the cytosol. Thiazole phosphate synthesis, encoded by WP_028330067.1.
- 2-Methyl-4-amino-5-hydroxymethylpyrimidine diphosphate + 4-Methyl-5-(2-phosphoethyl)-thiazole + H+ → Diphosphate + Thiamin monophosphate in the cytosol. Thiamine-phosphate diphosphorylase (EC 2.5.1.3), encoded by WP_028329983.1 or WP_028330675.1.
- ATP + Thiamin monophosphate → ADP + Thiamine diphosphate in the cytosol. Thiamine-phosphate kinase (EC 2.7.4.16), encoded by WP_028330350.1.
- L-Aspartate + H+ → Beta-Alanine + CO2 in the cytosol. Aspartate 1-decarboxylase (EC 4.1.1.15), encoded by WP_028329914.1.
- Beta-Alanine + ATP + (R)-Pantoate → AMP + H+ + (R)-Pantothenate + Diphosphate in the cytosol. Pantothenate synthase (EC 6.3.2.1), encoded by WP_028330705.1.
- ATP + (R)-Pantothenate → D-4'-Phosphopantothenate + ADP + H+ in the cytosol. Pantothenate kinase (EC 2.7.1.33), encoded by WP_028331218.1.
- D-4'-Phosphopantothenate + CTP + L-Cysteine → N-((R)-4-Phosphopantothenoyl)-L-cysteine + CMP + H+ + Diphosphate in the cytosol. Phosphopantothenate-cysteine ligase (EC 6.3.2.5), encoded by WP_028330418.1.
- N-((R)-4-Phosphopantothenoyl)-L-cysteine + H+ → CO2 + Pantetheine 4'-phosphate in the cytosol. Phosphopantothenoylcysteine decarboxylase (EC 4.1.1.36), encoded by WP_028330418.1.
- ATP + H+ + Pantetheine 4'-phosphate → Dephospho-CoA + Diphosphate in the cytosol. Pantetheine-phosphate adenylyltransferase (EC 2.7.7.3), encoded by WP_028330496.1.
- ATP + Dephospho-CoA → ADP + CoA + H+ in the cytosol. Dephospho-CoA kinase (EC 2.7.1.24), encoded by WP_028329323.1.
- Dethiobiotin + 2 Sulfur ⇌ Biotin + Hydrogen sulfide in the cytosol. Biotin synthase (EC 2.8.1.6), encoded by WP_028330065.1.
- S-Adenosyl-L-methionine + Dethiobiotin + Sulfur → Biotin + 5'-Deoxyadenosine + H+ + L-Methionine in the cytosol. Biotin synthase (EC 2.8.1.6), encoded by WP_028330984.1.
- 5'-Deoxyadenosine + H2O → 5'-deoxyribose + Adenine in the cytosol. 5'-deoxyadenosine nuclosidase, no gene assigned.
- D-Ribulose 5-phosphate → 3,4-dihydroxy-2-butanone 4-phosphate + Formate + H+ in the cytosol. 3,4-Dihydroxy-2-butanone-4-phosphate synthase (EC 4.1.99.12), encoded by WP_028329144.1.
- 4-(1-D-Ribitylamino)-5-aminouracil + 3,4-dihydroxy-2-butanone 4-phosphate → 6,7-Dimethyl-8-(1-D-ribityl)lumazine + 2 H2O + Phosphate in the cytosol. Riboflavin synthase (EC 2.5.1.78), encoded by WP_028329143.1 or WP_028329147.1 or (WP_028329143.1 and WP_028329147.1).
- 2 6,7-Dimethyl-8-(1-D-ribityl)lumazine → 4-(1-D-Ribitylamino)-5-aminouracil + Riboflavin in the cytosol. Riboflavin synthase (EC 2.5.1.9), encoded by WP_028329143.1 or WP_028329147.1 or (WP_028329143.1 and WP_028329147.1).
- ATP + Riboflavin → ADP + FMN + H+ in the cytosol. Riboflavin kinase (EC 2.7.1.26), encoded by WP_028329571.1.
- ATP + FMN + H+ → FAD + Diphosphate in the cytosol. FMN adenylyltransferase (EC 2.7.7.2), encoded by WP_028329571.1.
- FMN + H+ + NADH → Reduced FMN + NAD+ in the cytosol. FMN reductase (EC 1.5.1.42), encoded by WP_028329852.1.
- 7,8-Dihydrofolate + H+ + NADPH ⇌ NADP+ + 5,6,7,8-Tetrahydrofolate in the cytosol. Dihydrofolate reductase (EC 1.5.1.3), encoded by WP_028328608.1.
- FAD + H+ + NADH → FADH2 + NAD+ in the cytosol. FAD reductase (EC 1.5.1.45), encoded by WP_028329858.1.
- ATP + GDP → AMP + H+ + Guanosine 3',5'-bis(diphosphate) in the cytosol. GDP diphosphokinase (EC 2.7.6.5), no gene assigned.
- H2O + Guanosine 3',5'-bis(diphosphate) → GDP + Diphosphate in the cytosol. Guanosine-3',5'-bis(diphosphate) 3'-diphosphatase (EC 3.1.7.2), encoded by WP_028330618.1.
- Oxidized glutathione + H+ + NADPH ⇌ 2 Reduced glutathione + NADP+ in the cytosol. Glutathione oxidoreductase (EC 1.8.1.7), no gene assigned.
- GTP + 3 H2O → 2,5-Diamino-6-(ribosylamino)-4-(3H)-pyrimidinone 5'-phosphate + Formate + 2 H+ + Diphosphate in the cytosol. GTP cyclohydrolase II (25drapp) (EC 3.5.4.25), encoded by WP_028329144.1.
- 2,5-Diamino-6-(ribosylamino)-4-(3H)-pyrimidinone 5'-phosphate + H+ + H2O → 5-Amino-6-(5'-phosphoribosylamino)uracil + Ammonium in the cytosol. Diaminohydroxyphosphoribosylaminopryrimidine deaminase (25drapp) (EC 3.5.4.26), encoded by WP_028329142.1.
- 5-Amino-6-(5'-phosphoribosylamino)uracil + H+ + NADPH → 5-Amino-6-(5'-phosphoribitylamino)uracil + NADP+ in the cytosol. 5-amino-6-(5-phosphoribosylamino)uracil reductase (EC 1.1.1.193), encoded by WP_028329142.1 or (WP_028329143.1 and WP_028329147.1).
- 5-Amino-6-(5'-phosphoribitylamino)uracil + H2O → 4-(1-D-Ribitylamino)-5-aminouracil + Phosphate in the cytosol. Pyrimidine phosphatase (EC 3.1.3.-), encoded by WP_028329143.1 and WP_028329147.1.
- 4-Amino-5-hydroxymethyl-2-methylpyrimidine + ATP → 4-Amino-2-methyl-5-phosphomethylpyrimidine + ADP + H+ in the cytosol. Hydroxymethylpyrimidine kinase (ATP) (EC 2.7.1.49), encoded by WP_028329983.1.
- 4-Amino-2-methyl-5-phosphomethylpyrimidine + ATP → 2-Methyl-4-amino-5-hydroxymethylpyrimidine diphosphate + ADP in the cytosol. Phosphomethylpyrimidine kinase (EC 2.7.4.7), encoded by WP_028329983.1.
- Chorismate ⇌ Isochorismate in the cytosol. Isochorismate synthase (EC 5.4.4.2), no gene assigned.
- H+ + Octanoyl-ACP (n-C8:0ACP) → Acyl carrier protein + Octanoate (protein bound) in the cytosol. Lipoyl(octanoyl) transferase, no gene assigned.
- [4Fe-4S] iron-sulfur cluster + 2 S-Adenosyl-L-methionine + H+ + NAD+ + Octanoate (protein bound) → [2Fe-2S] iron-sulfur cluster + 2 5'-Deoxyadenosine + 2 Fe2+ + Lipoate (protein bound) + 2 L-Methionine + NADH in the cytosol. Lipoate synthase, no gene assigned.
- [2Fe-2S] iron-sulfur cluster + S-Adenosyl-L-methionine + Dethiobiotin → [2Fe-1S] desulfurated iron-sulfur cluster + Biotin + 5'-Deoxyadenosine + H+ + L-Methionine in the cytosol. Biotin synthase, encoded by WP_028330984.1.
- [2Fe-1S] desulfurated iron-sulfur cluster + IscS with bound sulfur + IscU scaffold protein → 4 H+ + IscS sulfur acceptor protein + IscU with bound [2Fe-2S] cluster in the cytosol. ISC [2Fe-2S] regeneration, encoded by WP_028330111.1 and WP_028330112.1.
- L-Cysteine + IscS sulfur acceptor protein → L-Alanine + IscS with bound sulfur in the cytosol. ISC Cysteine desulfuration, encoded by WP_028330112.1.
- FADH2 + 2 Fe2+ + 2 IscS with bound sulfur + IscU with bound [2Fe-2S] cluster → FAD + 6 H+ + 2 IscS sulfur acceptor protein + IscU with two bound [2Fe-2S] clusters in the cytosol. ISC [2Fe-2S] Synthesis II, encoded by WP_028330111.1 and WP_028330112.1.
- FADH2 + 2 H+ + IscU with two bound [2Fe-2S] clusters → FAD + IscU with bound [4Fe-4S] cluster in the cytosol. ISC [4Fe-4S] Reduction, encoded by WP_028330111.1 and WP_028330112.1.
- 4 H+ + IscU with bound [4Fe-4S] cluster → [4Fe-4S] iron-sulfur cluster + IscU scaffold protein in the cytosol. ISC [4Fe-4S] Transfer, encoded by WP_028330111.1 and WP_028330112.1.
- 4 H+ + IscU with bound [2Fe-2S] cluster → [2Fe-2S] iron-sulfur cluster + IscU scaffold protein in the cytosol. ISC [2Fe-2S] Transfer, encoded by WP_028330111.1 and WP_028330112.1.
- 3-Methyl-2-oxobutanoate + H2O + 5,10-Methylenetetrahydrofolate → 2-Dehydropantoate + 5,6,7,8-Tetrahydrofolate in the cytosol. 3-methyl-2-oxobutanoate hydroxymethyltransferase (EC 2.1.2.11), no gene assigned.
- 2-Dehydropantoate + H+ + NADPH → NADP+ + (R)-Pantoate in the cytosol. 2-dehydropantoate 2-reductase (EC 1.1.1.169), encoded by WP_028329644.1.
- H2O + NAD+ → AMP + 2 H+ + NMN in the cytosol. NAD diphosphatase (EC 3.6.1.9), encoded by WP_028330367.1 or WP_028331038.1.
- ATP + H+ + NMN → NAD+ + Diphosphate in the cytosol. Nicotinamide-nucleotide adenylyltransferase (EC 2.7.7.18), encoded by WP_028328938.1 or WP_028329390.1.
- ATP + NAD+ → ADP + H+ + NADP+ in the cytosol. NAD kinase (EC 2.7.1.23), encoded by WP_028329049.1.
- H2O + NAD+ → ADPribose + H+ + Nicotinamide in the cytosol. NAD nucleosidase (EC 3.5.1.-), no gene assigned.
- H2O + Nicotinamide → Nicotinate + Ammonium in the cytosol. Nicotinamidase (EC 3.5.1.19), encoded by WP_028329839.1 or WP_028330133.1.
- ATP + H2O + Nicotinate + 5-Phospho-alpha-D-ribose 1-diphosphate → ADP + Nicotinate D-ribonucleotide + Phosphate + Diphosphate in the cytosol. Nicotinic acid mononucleotide pyrophosphorylase (EC 6.3.4.21), encoded by WP_028330686.1.
- ATP + Deamino-NAD+ + Ammonium → AMP + H+ + NAD+ + Diphosphate in the cytosol. NAD synthase (nh3) (EC 6.3.1.5), encoded by WP_028328426.1.
- ATP + N Ribosylnicotinamide C11H15N2O5 → ADP + H+ + NMN in the cytosol. Ribosylnicotinamide kinase (EC 2.7.1.22), encoded by WP_028328938.1 or WP_028330439.1.
- 2-Succinyl-6-hydroxy-2,4-cyclohexadiene-1-carboxylate → H2O + O-Succinylbenzoate in the cytosol. O-succinylbenzoate-CoA synthase (EC 4.2.1.113), encoded by WP_028328416.1.
- ATP + CoA + O-Succinylbenzoate → AMP + Diphosphate + O-Succinylbenzoyl-CoA in the cytosol. O-succinylbenzoate-CoA ligase (EC 6.2.1.26), encoded by WP_028330334.1.
- H+ + O-Succinylbenzoyl-CoA → 1,4-dihydroxy-2-napthoyl-CoA + H2O in the cytosol. 1,4-dihydroxy-2-napthoyl-CoA synthase, no gene assigned.
- 1,4-dihydroxy-2-napthoyl-CoA + H2O → CoA + 1,4-Dihydroxy-2-naphthoate + H+ in the cytosol. 1,4-dihydroxy-2-napthoyl-CoA thioesterase, encoded by WP_028330495.1.
- H2O + Pyridoxamine 5'-phosphate → Phosphate + Pyridoxamine in the cytosol. Hypothetical enyme (EC 3.1.3.74), encoded by WP_028329635.1.
- ATP + Pyridoxamine → ADP + H+ + Pyridoxamine 5'-phosphate in the cytosol. Pyridoxamine kinase (EC 2.7.1.35), no gene assigned.
- H2O + Pyridoxine 5'-phosphate → Phosphate + Pyridoxine in the cytosol. Pyridoxine 5-phosphate phosphatase (EC 3.1.3.74), encoded by WP_028329635.1.
- ATP + Pyridoxine → ADP + H+ + Pyridoxine 5'-phosphate in the cytosol. Pyridoxine kinase (EC 2.7.1.35), no gene assigned.
- ATP + Pyridoxal → ADP + H+ + Pyridoxal 5'-phosphate in the cytosol. Pyridoxal kinase (EC 2.7.1.35), encoded by WP_028328521.1.
- H2O + Pyridoxal 5'-phosphate → Phosphate + Pyridoxal in the cytosol. Pyridoxal 5-phosphate phosphatase (EC 3.1.3.74), encoded by WP_028329635.1 or WP_028330201.1.

Genes: WP_028329395.1, WP_028329142.1, WP_028329143.1, WP_028329147.1, WP_028329914.1, WP_028330065.1, WP_028330984.1, WP_028330695.1, WP_028329144.1, WP_028328608.1, WP_028330495.1, WP_028328945.1, WP_028330105.1, WP_028331185.1, WP_028329323.1, WP_028329644.1, WP_028328417.1, WP_028329271.1, WP_028329858.1, WP_028329571.1, WP_028329852.1, WP_028329983.1, WP_028329635.1, WP_028330111.1, WP_028330112.1, WP_028328693.1, WP_028330500.1, WP_028329253.1, WP_028330241.1, WP_028330367.1, WP_028331038.1, WP_028329049.1, WP_028328426.1, WP_028330686.1, WP_028328938.1, WP_028329390.1, WP_028329839.1, WP_028330133.1, WP_028330705.1, WP_028331218.1, WP_028330418.1, WP_028330618.1, WP_028330496.1, WP_028328521.1, WP_028330201.1, WP_028330439.1, WP_028330334.1, WP_028328416.1, WP_028330067.1, WP_028330350.1, WP_028330675.1, WP_028329619.1